Gut microbiome atlas model msp_1846: Amino sugar and nucleotide sugar metabolism
Organism: unclassified Faecalibacterium (metagenomic species pangenome msp_1846)
10 reactions.
The model file names no subsystems; reactions are grouped by the subsystem or pathway that their identifiers have in BiGG, VMH, KEGG or MetaCyc, so a group may be only a fragment of its pathway.

1. N-Acetylneuraminate pyruvate-lyase (rxn01322), EC 4.1.3.3
   Neu5Ac <-> Pyruvate + N-Acetyl-D-mannosamine  (cytosol)

2. N-Acetyl-D-glucosamine-6-phosphate amidohydrolase (rxn01484), EC 3.5.1.25
   H2O + N-Acetyl-D-glucosamine 6-phosphate -> Acetate + D-Glucosamine phosphate  (cytosol)

3. D-Glucosamine-6-phosphate ketol-isomerase(deaminating) (rxn00552), EC 3.5.99.6
   H2O + D-Glucosamine phosphate <-> NH3 + D-fructose-6-phosphate  (cytosol)

4. D-Glucosamine 1-phosphate 1,6-phosphomutase (rxn01485), EC 5.4.2.10, 5.4.2.2
   D-Glucosamine1-phosphate <-> D-Glucosamine phosphate  (cytosol)

5. Acetyl-CoA:D-glucosamine-1-phosphate N-acetyltransferase (rxn03638), EC 2.3.1.157, 2.3.1.4
   Acetyl-CoA + D-Glucosamine1-phosphate -> CoA + H+ + N-Acetyl-D-glucosamine1-phosphate  (cytosol)

6. UTP:N-acetyl-alpha-D-glucosamine-1-phosphate uridylyltransferase (rxn00293), EC 2.7.7.23
   UTP + N-Acetyl-D-glucosamine1-phosphate <-> PPi + UDP-N-acetylglucosamine  (cytosol)

7. Phosphoenolpyruvate:UDP-N-acetyl-D-glucosamine (rxn00461), EC 2.5.1.7
   UDP-N-acetylglucosamine + Phosphoenolpyruvate <-> Phosphate + H+ + UDP-N-acetylglucosamine enolpyruvate  (cytosol)

8. UDP-N-acetylmuramate:NADP+ oxidoreductase (rxn02284), EC 1.1.1.158
   NADH + H+ + UDP-N-acetylglucosamine enolpyruvate -> NAD + UDP-MurNAc  (cytosol)

9. UDP-N-acetylmuramate:NADP+ oxidoreductase (rxn02285), EC 1.1.1.158
   NADPH + H+ + UDP-N-acetylglucosamine enolpyruvate -> NADP + UDP-MurNAc  (cytosol)

10. Protein-N(pai)-phosphohistidine:sugar N(pai)-phosphotransferase (rxn14191), EC 2.7.1.69
   N-Acetylmuramate + Protein N-pros-phosphohistidine <-> Protein histidine + MurNAc 6-phosphate  (cytosol)